MapMan bin: Protein modification > lipidation > glycophosphatidylinositol (GPI) anchor addition > GPI pre-assembly > GPI N-acetylglucosamine transferase complex > component PIG-A
Species: Phyllostachys edulis
Database: MapMan bin assignment (PLAZA 5.0)
Identifier: 18.3.4.1.1.1
Parent bin: Protein modification > lipidation > glycophosphatidylinositol (GPI) anchor addition > GPI pre-assembly > GPI N-acetylglucosamine transferase complex

Genes assigned to this bin (2):
- PH02Gene36102
- PH02Gene37113
